# RNA degradation - Methanohalobium evestigatum
KEGG pathway mev03018
Organism: Methanohalobium evestigatum (Prokaryotes > Archaea > Methanobacteriota > Methanohalobium)
The steps and any description are KEGG's general ones. This genome's genes are matched to them by orthology.
Class: Genetic Information Processing > Folding, sorting and degradation

## Genes
- Metev_1358: RNA binding protein [K07573]
- Metev_0598: 3' exoribonuclease [K12589]
- Metev_0599: exosome complex exonuclease 1 [K11600]
- Metev_1011: enolase [K01689; EC 4.2.1.11]
- Metev_0242: DEAD/DEAH box helicase domain protein [K05592; EC 5.6.2.7]
- Metev_1541: ATP-dependent DNA helicase RecQ [K03654; EC 5.6.2.4]
- Metev_0324: RNA-metabolising metallo-beta-lactamase [K12574; EC 3.1.-.-]
- Metev_0258: chaperone protein DnaK [K04043]
- Metev_2186: chaperonin GroEL [K04077; EC 5.6.1.7]
